DNA replication in Rubrivivax albus

Class: Genetic information processing. Proteins placed by automatic annotation (unreviewed entries).

Member: ribonucleoside-diphosphate reductase (EC 1.17.4.1). Genes: ENE75_06710 (A0A3S2TMN3), ENE75_06705 (A0A3S2URH7)
  a 2'-deoxyribonucleoside 5'-diphosphate + [thioredoxin]-disulfide + H2O = a ribonucleoside 5'-diphosphate + [thioredoxin]-dithiol [RHEA:23252]
